L-methionine biosynthesis via salvage pathway in Paenibacillus yonginensis

Class: Amino-acid biosynthesis. Proteins placed by automatic annotation (unreviewed entries).

Other members. Genes: AWM70_10770 (A0A1B1N0T9)
